Organism: Vigna radiata

Inferred computationally, by protein orthology, from the curated rice pathway; names of forms and residue numbers follow that pathway's proteins.

Steps in order:

Reaction 1: O2+L-aspartate->H2O2+iminoaspartate
Equation: L-Asp [cytosol] + O2 [cytosol] → iminoaspartate [cytoplasm] + H2O2 [cytosol]
Enzyme or catalyst: LOC106771680 [cytosol], oxidoreductase activity, acting on the CH-NH2 group of donors, oxygen as acceptor (EC 1.4.3)
Where:
  L-Asp = L-aspartate(1-)
  iminoaspartate = iminoaspartic acid
Followed by: step 2

Reaction 2: iminoaspartate+dihydroxy-acetone-phosphate->quinolinate+H2O+phosphate
Equation: iminoaspartate [cytoplasm] + DHAP [cytosol] → 2 H2O [cytosol] + Pi [cytosol] + QUIN [cytosol]
Enzyme or catalyst: LOC106753329 [cytosol], quinolinate synthetase A activity
Where:
  DHAP = glycerone phosphate(2-)
  QUIN = quinolinate(2-)
Followed by: step 3

Reaction 3: Nicotinate-nucleotide pyrophosphorylase (carboxylating)
Equation: PRPP + QUIN → CO2 + PPi + NAMN
Takes place in: cytosol
Enzyme or catalyst: LOC106776398, nicotinate-nucleotide diphosphorylase (carboxylating) activity (EC 2.4.2.19)
Where:
  PRPP = 5-O-phosphonato-alpha-D-ribofuranosyl diphosphate(5-)
  NAMN = nicotinate D-ribonucleotide(2-)

Participating genes (3): LOC106753329, LOC106771680, LOC106776398

These steps make up the pathway: NAD biosynthesis I (from aspartate)
Plant Reactome R-VRA-1119384

Part of: Cofactor biosyntheses